LPS core biosynthesis in Stutzerimonas nosocomialis

Class: Bacterial outer membrane biogenesis. Proteins placed by automatic annotation (unreviewed entries).

Member: D-glycero-beta-D-manno-heptose-7-phosphate kinase (EC 2.7.1.167); D-glycero-beta-D-manno-heptose 1-phosphate adenylyltransferase (EC 2.7.7.70). Genes: hldE (DN820_05620, A0A5R9QHK1)
  D-glycero-beta-D-manno-heptose 7-phosphate + ATP = D-glycero-beta-D-manno-heptose 1,7-bisphosphate + ADP + H(+) [RHEA:27473]
  D-glycero-beta-D-manno-heptose 1-phosphate + ATP + H(+) = ADP-D-glycero-beta-D-manno-heptose + diphosphate [RHEA:27465]
Member: lipid IVA 3-deoxy-D-manno-octulosonic acid transferase (EC 2.4.99.12). Genes: DN820_05645 (A0A5R9QI01)
  lipid IVA (E. coli) + CMP-3-deoxy-beta-D-manno-octulosonate = alpha-Kdo-(2->6)-lipid IVA (E. coli) + CMP + H(+) [RHEA:28066]
Other members. Genes: DN820_05540 (A0A5R9QH14)
